Organism: Glycine max
Source: MapMan bin assignment (PLAZA 5.0)

Genes assigned to this bin (8):
LOC100781560, LOC100337654, LOC100778442, LOC100337655, LOC100810922, LOC100800328, Glyma.13G027600, Glyma.20G054800

MapMan bin: DNA damage response > nucleotide excision repair (NER) > transcription-coupled nucleotide excision repair (TC-NER) > deubiquitinase (UBP12-13)
Identifier: 14.6.2.3
Parent bin: DNA damage response > nucleotide excision repair (NER) > transcription-coupled nucleotide excision repair (TC-NER)
